Organism: Flavobacterium frigoris. Proteins placed by automatic annotation (unreviewed entries).

Sub-pathway: L-threonine from L-aspartate
Step 1 of 5: aspartate kinase (EC 2.7.2.4). Genes: SAMN05444355_102507 (A0A1H9GI13)
  L-aspartate + ATP = 4-phospho-L-aspartate + ADP [RHEA:23776]
Step 1 of 5: aspartate kinase (EC 2.7.2.4); homoserine dehydrogenase (EC 1.1.1.3). Genes: SAMN05444355_101602 (A0A1H9DWV3), SAMN05444355_103215 (A0A1H9HQG0)
  L-aspartate + ATP = 4-phospho-L-aspartate + ADP [RHEA:23776]
  L-homoserine + NAD(+) = L-aspartate 4-semialdehyde + NADH + H(+) [RHEA:15757]
  L-homoserine + NADP(+) = L-aspartate 4-semialdehyde + NADPH + H(+) [RHEA:15761]
Step 2 of 5: aspartate-semialdehyde dehydrogenase (EC 1.2.1.11). Genes: asd (SAMN05444355_11146, A0A1H9NQK7)
  L-aspartate 4-semialdehyde + phosphate + NADP(+) = 4-phospho-L-aspartate + NADPH + H(+) [RHEA:24284]
Step 4 of 5: homoserine kinase (EC 2.7.1.39). Genes: thrB (SAMN05444355_103216, A0A1H9HQJ1)
  L-homoserine + ATP = O-phospho-L-homoserine + ADP + H(+) [RHEA:13985]
Step 5 of 5: threonine synthase (EC 4.2.3.1). Genes: SAMN05444355_103217 (A0A1H9HQQ9)
  O-phospho-L-homoserine + H2O = L-threonine + phosphate [RHEA:10840]

Pathway: L-threonine biosynthesis (amino-acid biosynthesis) in Flavobacterium frigoris.
